One subsystem of EMBL GEMs Croceibacter atlanticus HTCC2559, a genome-scale metabolic model of Croceibacter atlanticus HTCC2559: 4 reactions and 3 genes.
The model file names no subsystems; reactions are grouped by the subsystem or pathway that their identifiers have in BiGG, VMH, KEGG or MetaCyc, so a group may be only a fragment of its pathway.

- DCMP + H+ + H2O ⇌ DUMP + Ammonium in the cytosol. DCMP deaminase (EC 3.5.4.12), encoded by CA2559_RS04020 [WP_013186566_1].
- Cytidine + ITP → CMP + H+ + IDP in the cytosol. ITP:cytidine 5'-phosphotransferase (EC 2.7.1.48), encoded by udk [WP_013187187_1].
- H+ + IDP + Phosphoenolpyruvate → ITP + Pyruvate in the cytosol. Pyruvate kinase(5) (EC 2.7.1.40), encoded by pyk [WP_013186391_1].
- ITP + Uridine → H+ + IDP + UMP in the cytosol. Uridine kinase (ITP:Uridine) (EC 2.7.1.48), encoded by udk [WP_013187187_1].

Genes: CA2559_RS04020, udk, pyk

Subsystem: Pyrimidine metabolism